A KEGG organism pathway
Organism: Notechis scutatus (mainland tiger snake) (Eukaryotes > Animals > Reptiles > Squamata)
Derived from the reference map by orthology, which does not show that the pathway is active here.

Reactions
- 1D-myo-Inositol 3-phosphate => myo-Inositol. 1D-myo-Inositol 3-phosphate + H2O <=> myo-Inositol + Orthophosphate (R01187, EC 3.1.3.25). Catalysed by myo-inositol-1(or 4)-monophosphatase: IMPA2 (113414847), IMPA1 (113428762).
- myo-Inositol + CDP-diacylglycerol => 1-Phosphatidyl-D-myo-inositol. CDP-diacylglycerol + myo-Inositol <=> CMP + 1-Phosphatidyl-D-myo-inositol (R01802, EC 2.7.8.11). Catalysed by CDP-diacylglycerol--inositol 3-phosphatidyltransferase: CDIPT (113421701).
- 1-Phosphatidyl-D-myo-inositol => 1,2-Diacyl-sn-glycerol + Inositol 1-phosphate. 1-Phosphatidyl-D-myo-inositol + H2O <=> Inositol 1-phosphate + 1,2-Diacyl-sn-glycerol (R03332, EC 3.1.4.11). Catalysed by phosphatidylinositol phospholipase C, gamma-1: PLCG1 (113410470); phosphatidylinositol phospholipase C, delta: PLCD4 (113410806), PLCD1 (113419503), PLCD3 (113422584); phosphatidylinositol phospholipase C, beta: PLCB2 (113409982), PLCB4 (113412729), PLCB1 (113412730); phosphatidylinositol phospholipase C, gamma-2: PLCG2 (113414939); phosphatidylinositol phospholipase C, epsilon: PLCE1 (113414057); phosphatidylinositol phospholipase C, zeta: PLCZ1 (113419363), 113425670.
- Inositol 1-phosphate => myo-Inositol. Inositol 1-phosphate + H2O <=> myo-Inositol + Orthophosphate (R01185, EC 3.1.3.25). Catalysed by myo-inositol-1(or 4)-monophosphatase: IMPA2, IMPA1.
- 1,2-Diacyl-sn-glycerol => Phosphatidate. ATP + 1,2-Diacyl-sn-glycerol <=> ADP + Phosphatidate (R02240, EC 2.7.1.107). Catalysed by diacylglycerol kinase (ATP): DGKG (113412240), DGKZ (113414360), DGKQ (113415441), DGKB (113418743), DGKA (113419391), DGKE (113420740), DGKD (113422701), DGKK (113423089), DGKH (113426127), DGKI (113431068).
- Phosphatidate => CDP-diacylglycerol. CTP + Phosphatidate <=> Diphosphate + CDP-diacylglycerol (R01799, EC 2.7.7.41). Catalysed by phosphatidate cytidylyltransferase: CDS1 (113422613).
- 1-Phosphatidyl-D-myo-inositol => 1-Phosphatidyl-1D-myo-inositol 4-phosphate. ATP + 1-Phosphatidyl-D-myo-inositol <=> ADP + 1-Phosphatidyl-1D-myo-inositol 4-phosphate (R03361, EC 2.7.1.67). Catalysed by phosphatidylinositol 4-kinase type 2: PI4K2A (113416661), PI4K2B (113424019).
- 1-Phosphatidyl-1D-myo-inositol 4-phosphate => 1-Phosphatidyl-D-myo-inositol 4,5-bisphosphate. ATP + 1-Phosphatidyl-1D-myo-inositol 4-phosphate <=> ADP + 1-Phosphatidyl-D-myo-inositol 4,5-bisphosphate (R03469, EC 2.7.1.68). Catalysed by 1-phosphatidylinositol-4-phosphate 5-kinase: PIP5K1B (113417210), PIP5K1A (113424333), PIP5K1C (113425597).
- 1-Phosphatidyl-D-myo-inositol 4,5-bisphosphate => D-myo-Inositol 1,4,5-trisphosphate + 1,2-Diacyl-sn-glycerol. 1-Phosphatidyl-D-myo-inositol 4,5-bisphosphate + H2O <=> D-myo-Inositol 1,4,5-trisphosphate + 1,2-Diacyl-sn-glycerol (R03435, EC 3.1.4.11). Catalysed by phosphatidylinositol phospholipase C, gamma-1: PLCG1; phosphatidylinositol phospholipase C, delta: PLCD4, PLCD1, PLCD3; phosphatidylinositol phospholipase C, beta: PLCB2, PLCB4, PLCB1; phosphatidylinositol phospholipase C, gamma-2: PLCG2; phosphatidylinositol phospholipase C, epsilon: PLCE1; phosphatidylinositol phospholipase C, zeta: PLCZ1, 113425670.
- D-myo-Inositol 1,4,5-trisphosphate => 1D-myo-Inositol 1,4-bisphosphate. D-myo-Inositol 1,4,5-trisphosphate + H2O <=> 1D-myo-Inositol 1,4-bisphosphate + Orthophosphate (R03394, EC 3.1.3.56). Catalysed by inositol polyphosphate 5-phosphatase INPP5A: INPP5A (113414033).
- 1D-myo-Inositol 1,4-bisphosphate => myo-Inositol 4-phosphate. 1D-myo-Inositol 1,3,4-trisphosphate + H2O <=> D-myo-Inositol 3,4-bisphosphate + Orthophosphate (R03427, EC 3.1.3.57). Catalysed by inositol polyphosphate 1-phosphatase: INPP1 (113420207).
- myo-Inositol 4-phosphate => myo-Inositol. myo-Inositol 4-phosphate + H2O <=> myo-Inositol + Orthophosphate (R01186, EC 3.1.3.25). Catalysed by myo-inositol-1(or 4)-monophosphatase: IMPA2, IMPA1.
- D-myo-Inositol 1,4,5-trisphosphate => 1D-myo-Inositol 1,3,4,5-tetrakisphosphate. ATP + D-myo-Inositol 1,4,5-trisphosphate <=> ADP + 1D-myo-Inositol 1,3,4,5-tetrakisphosphate (R03433, EC 2.7.1.127). Catalysed by 1D-myo-inositol-triphosphate 3-kinase: ITPKA (113410150), ITPKB (113421516), ITPKC (113425556).
- 1D-myo-Inositol 1,3,4,5-tetrakisphosphate => 1D-myo-Inositol 1,3,4-trisphosphate. 1D-myo-Inositol 1,3,4,5-tetrakisphosphate + H2O <=> 1D-myo-Inositol 1,3,4-trisphosphate + Orthophosphate (R03430, EC 3.1.3.56). Catalysed by inositol polyphosphate 5-phosphatase INPP5A: INPP5A.
- 1D-myo-Inositol 1,3,4-trisphosphate => D-myo-Inositol 3,4-bisphosphate. 1D-myo-Inositol 1,4-bisphosphate + H2O <=> myo-Inositol 4-phosphate + Orthophosphate (R03393, EC 3.1.3.57). Catalysed by inositol polyphosphate 1-phosphatase: INPP1.
- 1D-myo-Inositol 1,3,4,6-tetrakisphosphate => 1D-myo-Inositol 1,3,4,5,6-pentakisphosphate. ATP + 1D-myo-Inositol 1,3,4,6-tetrakisphosphate <=> ADP + 1D-myo-Inositol 1,3,4,5,6-pentakisphosphate (R03478, EC 2.7.1.140). Catalysed by inositol-polyphosphate multikinase: IPMK (113425061).
- 1D-myo-Inositol 1,3,4,5,6-pentakisphosphate => Phytic acid. Phytic acid + ADP <=> 1D-myo-Inositol 1,3,4,5,6-pentakisphosphate + ATP (R05202, EC 2.7.1.158). Catalysed by inositol-pentakisphosphate 2-kinase: IPPK (113420568).
- Phytic acid => 1-Diphosinositol pentakisphosphate. ATP + Phytic acid <=> ADP + 1-Diphosinositol pentakisphosphate (R05799, EC 2.7.4.24). Catalysed by inositol-hexakisphosphate/diphosphoinositol-pentakisphosphate 1-kinase: PPIP5K2 (113415386), PPIP5K1 (113423316).
- 1-Diphosinositol pentakisphosphate => 1D-myo-Inositol 1,5-bis(diphosphate) 2,3,4,6-tetrakisphosphate. ATP + 1-Diphosinositol pentakisphosphate <=> ADP + 1D-myo-Inositol 1,5-bis(diphosphate) 2,3,4,6-tetrakisphosphate (R10548, EC 2.7.4.21). Catalysed by inositol-hexakisphosphate 5-kinase: IP6K1 (113415783), IP6K3 (113420456).
- Phytic acid => 5-PP-InsP5. ATP + Phytic acid <=> ADP + 5-PP-InsP5 (R09087, EC 2.7.4.21). Catalysed by inositol-hexakisphosphate 5-kinase: IP6K1, IP6K3.
- 5-PP-InsP5 => 1D-myo-Inositol 1,5-bis(diphosphate) 2,3,4,6-tetrakisphosphate. ATP + 5-PP-InsP5 <=> ADP + 1D-myo-Inositol 1,5-bis(diphosphate) 2,3,4,6-tetrakisphosphate (R08964, EC 2.7.4.24). Catalysed by inositol-hexakisphosphate/diphosphoinositol-pentakisphosphate 1-kinase: PPIP5K2, PPIP5K1.
- 1D-myo-Inositol 1,3,4-trisphosphate => D-myo-Inositol 1,3-bisphosphate. 1D-myo-Inositol 1,3,4-trisphosphate + H2O <=> D-myo-Inositol 1,3-bisphosphate + Orthophosphate (R10950, EC 3.1.3.66). Catalysed by inositol polyphosphate-4-phosphatase: INPP4A (113411652), INPP4B (113412889).
- D-myo-Inositol 1,3-bisphosphate => Inositol 1-phosphate. D-myo-Inositol 1,3-bisphosphate + H2O <=> Inositol 1-phosphate + Orthophosphate (R03330, EC 3.1.3.64). Catalysed by myotubularin: MTM1 (113416758).
- 1D-myo-Inositol 1,3,4,5-tetrakisphosphate => 1D-myo-Inositol 1,3,4,5,6-pentakisphosphate. ATP + 1D-myo-Inositol 1,3,4,5-tetrakisphosphate <=> ADP + 1D-myo-Inositol 1,3,4,5,6-pentakisphosphate (R10953, EC 2.7.1.151). Catalysed by inositol-polyphosphate multikinase: IPMK.
- D-myo-Inositol 1,4,5-trisphosphate => 1D-myo-Inositol 1,4,5,6-tetrakisphosphate. ATP + D-myo-Inositol 1,4,5-trisphosphate <=> ADP + 1D-myo-Inositol 1,4,5,6-tetrakisphosphate (R05800, EC 2.7.1.151). Catalysed by inositol-polyphosphate multikinase: IPMK.
- 1D-myo-Inositol 1,4,5,6-tetrakisphosphate => 1D-myo-Inositol 1,3,4,5,6-pentakisphosphate. ATP + 1D-myo-Inositol 1,4,5,6-tetrakisphosphate <=> ADP + 1D-myo-Inositol 1,3,4,5,6-pentakisphosphate (R05801, EC 2.7.1.151). Catalysed by inositol-polyphosphate multikinase: IPMK.
- 1-Phosphatidyl-D-myo-inositol 4,5-bisphosphate => 1-Phosphatidyl-1D-myo-inositol 4-phosphate. 1-Phosphatidyl-D-myo-inositol 4,5-bisphosphate + H2O <=> 1-Phosphatidyl-1D-myo-inositol 4-phosphate + Orthophosphate (R04404, EC 3.1.3.36). Catalysed by inositol polyphosphate 5-phosphatase INPP5B/F: OCRL (113416675); inositol polyphosphate 5-phosphatase INPP5E: INPP5E (113425306); synaptojanin: SYNJ1 (113409875), SYNJ2 (113417070).
- 1-Phosphatidyl-1D-myo-inositol 4-phosphate => 1-Phosphatidyl-1D-myo-inositol 3,4-bisphosphate. ATP + 1-Phosphatidyl-1D-myo-inositol 4-phosphate <=> ADP + 1-Phosphatidyl-1D-myo-inositol 3,4-bisphosphate (R05795, EC 2.7.1.154). Catalysed by phosphatidylinositol-4-phosphate 3-kinase: PIK3C2A (113412577), PIK3C2B (113418128); phosphoinositide-3-kinase regulatory subunit alpha/beta/delta: PIK3R3 (113410978), PIK3R1 (113413935), PIK3R2 (113414090).
- 1-Phosphatidyl-1D-myo-inositol 3,4-bisphosphate => 1-Phosphatidyl-1D-myo-inositol 3-phosphate. D-myo-Inositol 3,4-bisphosphate + H2O <=> 1D-myo-Inositol 3-phosphate + Orthophosphate (R04372, EC 3.1.3.66). Catalysed by inositol polyphosphate-4-phosphatase: INPP4A, INPP4B.
- 1-Phosphatidyl-1D-myo-inositol 3-phosphate => 1-Phosphatidyl-D-myo-inositol. 1-Phosphatidyl-1D-myo-inositol 3-phosphate + H2O <=> 1-Phosphatidyl-D-myo-inositol + Orthophosphate (R03363, EC 3.1.3.64, 3.1.3.67). Catalysed by myotubularin: MTM1; phosphatidylinositol-3,4,5-trisphosphate 3-phosphatase and dual-specificity protein phosphatase PTEN: PTEN (113424879).
- 1-Phosphatidyl-D-myo-inositol => 1-Phosphatidyl-1D-myo-inositol 3-phosphate. ATP + 1-Phosphatidyl-D-myo-inositol <=> ADP + 1-Phosphatidyl-1D-myo-inositol 3-phosphate (R03362, EC 2.7.1.137, 2.7.1.154). Catalysed by phosphatidylinositol 3-kinase: PIK3C3 (113424204); phosphatidylinositol-4-phosphate 3-kinase: PIK3C2A, PIK3C2B; phosphoinositide-3-kinase regulatory subunit alpha/beta/delta: PIK3R3, PIK3R1, PIK3R2.
- 1-Phosphatidyl-1D-myo-inositol 3-phosphate => 1-Phosphatidyl-1D-myo-inositol 3,5-bisphosphate. ATP + 1-Phosphatidyl-1D-myo-inositol 3-phosphate <=> ADP + 1-Phosphatidyl-1D-myo-inositol 3,5-bisphosphate (R05802, EC 2.7.1.150). Catalysed by 1-phosphatidylinositol-3-phosphate 5-kinase: PIKFYVE (113415669).
- 1-Phosphatidyl-1D-myo-inositol 3,5-bisphosphate => 1-Phosphatidyl-1D-myo-inositol 5-phosphate. 1-Phosphatidyl-1D-myo-inositol 3,5-bisphosphate + H2O <=> 1-Phosphatidyl-1D-myo-inositol 5-phosphate + Orthophosphate (R10928, EC 3.1.3.95). Catalysed by myotubularin: MTM1; myotubularin-related protein 1/2: MTMR1 (113416756), MTMR2 (113417320); myotubularin-related protein 3/4: MTMR4 (113414675); myotubularin-related protein 6/7/8: MTMR7 (113411831), MTMR6 (113416928), MTMR8 (113419298); myotubularin-related protein 14: MTMR14 (113422217).
- 1-Phosphatidyl-1D-myo-inositol 5-phosphate => 1-Phosphatidyl-D-myo-inositol 4,5-bisphosphate. ATP + 1-Phosphatidyl-1D-myo-inositol 5-phosphate <=> ADP + 1-Phosphatidyl-D-myo-inositol 4,5-bisphosphate (R05803, EC 2.7.1.149). Catalysed by 1-phosphatidylinositol-5-phosphate 4-kinase: PIP4K2C (113416178), PIP4K2A (113417351), PIP4K2B (113424421).
- 1-Phosphatidyl-D-myo-inositol 4,5-bisphosphate => Phosphatidylinositol-3,4,5-trisphosphate. ATP + 1-Phosphatidyl-D-myo-inositol 4,5-bisphosphate <=> ADP + Phosphatidylinositol-3,4,5-trisphosphate (R04545, EC 2.7.1.153). Catalysed by phosphatidylinositol-4,5-bisphosphate 3-kinase catalytic subunit alpha/beta/delta: PIK3CB (113409751), PIK3CA (113411541), PIK3CD (113424646); phosphoinositide-3-kinase regulatory subunit alpha/beta/delta: PIK3R3, PIK3R1, PIK3R2.
- Phosphatidylinositol-3,4,5-trisphosphate => 1-Phosphatidyl-D-myo-inositol 4,5-bisphosphate. Phosphatidylinositol-3,4,5-trisphosphate + H2O <=> 1-Phosphatidyl-D-myo-inositol 4,5-bisphosphate + Orthophosphate (R04513, EC 3.1.3.67). Catalysed by phosphatidylinositol-3,4,5-trisphosphate 3-phosphatase and dual-specificity protein phosphatase PTEN: PTEN.
- 1-Phosphatidyl-D-myo-inositol 4,5-bisphosphate => 1-Phosphatidyl-1D-myo-inositol 5-phosphate. 1-Phosphatidyl-D-myo-inositol 4,5-bisphosphate + H2O <=> 1-Phosphatidyl-1D-myo-inositol 5-phosphate + Orthophosphate (R08981, EC 3.1.3.78). Catalysed by phosphatidylinositol-4,5-bisphosphate 4-phosphatase: PIP4P1 (113425318), PIP4P2 (113428459).
- Phosphatidylinositol-3,4,5-trisphosphate => 1-Phosphatidyl-1D-myo-inositol 3,4-bisphosphate. Phosphatidylinositol-3,4,5-trisphosphate + H2O <=> 1-Phosphatidyl-1D-myo-inositol 3,4-bisphosphate + Orthophosphate (R09827, EC 3.1.3.36, 3.1.3.86). Catalysed by inositol polyphosphate 5-phosphatase INPP5B/F: OCRL; phosphatidylinositol-3,4,5-trisphosphate 5-phosphatase 1: INPP5D (113423018); inositol polyphosphate 5-phosphatase INPP5E: INPP5E; synaptojanin: SYNJ1, SYNJ2.
- 1-Phosphatidyl-1D-myo-inositol 3,4-bisphosphate => 1-Phosphatidyl-1D-myo-inositol 4-phosphate. 1-Phosphatidyl-1D-myo-inositol 3,4-bisphosphate + H2O <=> 1-Phosphatidyl-1D-myo-inositol 4-phosphate + Orthophosphate (R06875, EC 3.1.3.64). Catalysed by myotubularin: MTM1.
- 1-Phosphatidyl-1D-myo-inositol 4-phosphate => 1,2-Diacyl-sn-glycerol + 1D-myo-Inositol 1,4-bisphosphate. 1-Phosphatidyl-1D-myo-inositol 4-phosphate + H2O <=> 1D-myo-Inositol 1,4-bisphosphate + 1,2-Diacyl-sn-glycerol (R10952, EC 3.1.4.11). Catalysed by phosphatidylinositol phospholipase C, gamma-1: PLCG1; phosphatidylinositol phospholipase C, delta: PLCD4, PLCD1, PLCD3; phosphatidylinositol phospholipase C, beta: PLCB2, PLCB4, PLCB1; phosphatidylinositol phospholipase C, gamma-2: PLCG2; phosphatidylinositol phospholipase C, epsilon: PLCE1; phosphatidylinositol phospholipase C, zeta: PLCZ1, 113425670.
- 1-Phosphatidyl-1D-myo-inositol 4-phosphate => 1-Phosphatidyl-D-myo-inositol. 1-Phosphatidyl-1D-myo-inositol 4-phosphate + H2O <=> 1-Phosphatidyl-D-myo-inositol + Orthophosphate (R11680, EC 3.1.3.-). Catalysed by phosphatidylinositol 4-phosphatase: SACM1L (113419207); phosphatidylinositol 4-phosphatase: INPP5F (113413453).
- 1-Phosphatidyl-D-myo-inositol => 1-Phosphatidyl-1D-myo-inositol 5-phosphate. ATP + 1-Phosphatidyl-D-myo-inositol <=> ADP + 1-Phosphatidyl-1D-myo-inositol 5-phosphate (R10951, EC 2.7.1.150). Catalysed by 1-phosphatidylinositol-3-phosphate 5-kinase: PIKFYVE.

Other genes on the map
- ITPR2 (113412319): inositol 1,4,5-trisphosphate receptor type 2 isoform X1 [K04959]
- PRKCG (113418514): protein kinase C gamma type [K19663; EC 2.7.11.13]
- ITPR3 (113418756): inositol 1,4,5-trisphosphate receptor type 3 [K04960]
- 113419002: inositol 1,4,5-trisphosphate receptor type 3 isoform X1 [K04960]
- PRKCA (113419423): protein kinase C alpha type [K02677; EC 2.7.11.13]
- ITPR1 (113419479): inositol 1,4,5-trisphosphate receptor type 1 isoform X1 [K04958]
- CALM1 (113419661): calmodulin-1 [K02183]
- CALML6 (113421301): calmodulin-like protein 6 [K02183]
- CALM2 (113422669): calmodulin-2 [K02183]
- PRKCB (113423120): protein kinase C beta type [K19662; EC 2.7.11.13]
- CALML4 (113425679): calmodulin-like protein 4 [K02183]
- 113426328: calmodulin-alpha-like [K02183]
- BPNT2 (113426639): inositol monophosphatase 3 [K15759; EC 3.1.3.7]
- 113430912: calmodulin-like [K02183]

Compounds on the reference map, across all species
Calcium cation; myo-Inositol; CDP-diacylglycerol; Phosphatidate; 1,2-Diacyl-sn-glycerol; Inositol 1-phosphate; 1-Phosphatidyl-D-myo-inositol; Phytic acid; 1D-myo-Inositol 1,4-bisphosphate; 1D-myo-Inositol 1,3,4-trisphosphate; D-myo-Inositol 1,4,5-trisphosphate; 1D-myo-Inositol 1,3,4,5-tetrakisphosphate; 1-Phosphatidyl-1D-myo-inositol 4-phosphate; 1D-myo-Inositol 1,3,4,5,6-pentakisphosphate; myo-Inositol 4-phosphate; 1D-myo-Inositol 3-phosphate; D-myo-Inositol 1,3-bisphosphate; D-myo-Inositol 3,4-bisphosphate; 1D-myo-Inositol 1,3,4,6-tetrakisphosphate; 1-Phosphatidyl-1D-myo-inositol 3-phosphate; 1-Phosphatidyl-D-myo-inositol 4,5-bisphosphate; Phosphatidylinositol-3,4,5-trisphosphate; 1-Diphosinositol pentakisphosphate; 5-PP-InsP5; 1-Phosphatidyl-1D-myo-inositol 3,4-bisphosphate; 1D-myo-Inositol 1,4,5,6-tetrakisphosphate; 1-Phosphatidyl-1D-myo-inositol 3,5-bisphosphate; 1-Phosphatidyl-1D-myo-inositol 5-phosphate; 1D-myo-Inositol 1,5-bis(diphosphate) 2,3,4,6-tetrakisphosphate

This pathway is Phosphatidylinositol signaling system - Notechis scutatus (mainland tiger snake).
KEGG pathway nss04070
Class: Environmental Information Processing > Signal transduction

Related pathways
- Calcium signaling pathway; Endocytosis; Focal adhesion
